Organism: Danio rerio

Inferred computationally, by protein orthology, from the curated human pathway; names of forms and residue numbers follow that pathway's proteins.

Steps in order:

(1) NFKB p105, TPL2 (COT) and ABIN2 form a stable complex
Equation: TNIP2 + NFKB1(1-968) + MAP3K8 → NFKB1:MAP3K8:TNIP2
Location: cytosol
Inhibitors (-): 3xUb, 2xp-S-NFKB1(1-968):p-S,T-MAP3K8:TNIP2 | phospho-nfkb1 homologue A0A0R4IN79 {O-phospho-L-serine at 927, O-phospho-L-serine at 932, 3 x ubiquitinylated lysine}
Where:
  NFKB1:MAP3K8:TNIP2 = complex of TNIP2, NFKB1(1-968), MAP3K8
  3xUb, 2xp-S-NFKB1(1-968):p-S,T-MAP3K8:TNIP2 = complex of TNIP2, phospho-nfkb1 homologue A0A0R4IN79 {O-phospho-L-serine at 927, O-phospho-L-serine at 932, 3 x ubiquitinylated lysine}, phospho-map3k8 homologue A0A8N7T7L4 {O-phospho-L-threonine at 290, O-phospho-L-serine at 400}
PMID: 9950430, 12667451, 15699325, 15169888, 12832462
Followed by: step 2

(2) IKBKB phosphorylates TPL2 (MAP3K8) at Ser400
Equation: NFKB1:MAP3K8:TNIP2 + ATP → NFKB1:p-S400-MAP3K8:TNIP2 + ADP
Location: cytosol
Enzyme or catalyst: CHUK:p-S177,S181-IKBKB:IKBKG, IkappaB kinase activity (active unit: phospho-ikbkb) (EC 2.7.11.10)
Where:
  NFKB1:p-S400-MAP3K8:TNIP2 = complex of TNIP2, NFKB1(1-968), phospho-map3k8 homologue A0A8N7T7L4 {O-phospho-L-serine at 400}
  CHUK:p-S177,S181-IKBKB:IKBKG = complex of phospho-ikbkb, IKBKG, CHUK
  phospho-ikbkb: with O-phospho-L-serine at 177, O-phospho-L-serine at 181
PMID: 17472361, 16806191, 22988300, 12138205, 17709378, 15778223
Followed by: step 5

(3) MAP3K8 is phosphorylated
Equation: NFKB1:MAP3K8:TNIP2 + ATP → ADP + NFKB1:p-T290-MAP3K8:TNIP2
Location: cytosol
Where:
  NFKB1:p-T290-MAP3K8:TNIP2 = complex of TNIP2, NFKB1(1-968), phospho-map3k8 homologue A0A8N7T7L4 {O-phospho-L-threonine at 290, O-phospho-L-serine at 400}
PMID: 16806191, 22988300, 15466476, 21135874, 15778223
Followed by: step 5

(4) IKBKB phosphorylates NFkB p105 within the NFkB p105:TPL2:ABIN2 complex
Equation: NFKB1:MAP3K8:TNIP2 + 2 ATP → p-S927,S932-NFKB1(1-968):MAP3K8:TNIP2 + 2 ADP
Location: cytosol
Enzyme or catalyst: CHUK:p-S177,S181-IKBKB:IKBKG, IkappaB kinase activity (active unit: phospho-ikbkb) (EC 2.7.11.10)
Where:
  p-S927,S932-NFKB1(1-968):MAP3K8:TNIP2 = complex of TNIP2, MAP3K8, phospho-nfkb1 homologue A0A0R4IN79 {O-phospho-L-serine at 927, O-phospho-L-serine at 932}
PMID: 12482991
Followed by: step 5

(5) SCF betaTrCP1,2 binds p-NFkB p105:TPL2:ABIN2
Equation: CUL1:FBXW11:SKP1 + p-S927,S932-NFKB1(1-968):p-S,T-MAP3K8:TNIP2 → SCF-beta-TrCP1,2:p-S927,S932-NFKB1:p-S,T-MAP3K8:TNIP2
Location: cytosol
Where:
  CUL1:FBXW11:SKP1 = complex of cul1a, pafah1b1a(1-542), SKP1
  p-S927,S932-NFKB1(1-968):p-S,T-MAP3K8:TNIP2 = complex of TNIP2, phospho-nfkb1 homologue A0A0R4IN79 {O-phospho-L-serine at 927, O-phospho-L-serine at 932}, phospho-map3k8 homologue A0A8N7T7L4 {O-phospho-L-threonine at 290, O-phospho-L-serine at 400}
  SCF-beta-TrCP1,2:p-S927,S932-NFKB1:p-S,T-MAP3K8:TNIP2 = complex of CUL1:FBXW11:SKP1, p-S927,S932-NFKB1(1-968):p-S,T-MAP3K8:TNIP2
PMID: 12482991, 14673179, 11158290
Followed by: step 6

(6) SCF betaTrCP ubiquitinates NFKB p105 within p-S927, S932-NFkB p105:TPL2:ABIN2
Equation: 9 ubiquitin + SCF-beta-TrCP1,2:p-S927,S932-NFKB1:p-S,T-MAP3K8:TNIP2 → CUL1:FBXW11:SKP1 + 3xUb, 2xp-S-NFKB1(1-968):p-S,T-MAP3K8:TNIP2
Location: cytosol
Enzyme or catalyst: SCF-beta-TrCP1,2:p-S927,S932-NFKB1:p-S,T-MAP3K8:TNIP2, ubiquitin-protein transferase activity (active unit: CUL1:FBXW11:SKP1) (EC 6.3.2.19)
Where:
  ubiquitin = any of RPS27A(1-76), ubc(1-76), UBB(1-76) (uba52), UBB(77-152) (uba52), UBB(153-228) (uba52), ubb(1-76)
PMID: 9535861, 14673179
Followed by: step 7

(7) 3xUb,p-S-NFkB p105:TPL2:ABIN2 dissociates due to degradation of p105
Equation: 3xUb, 2xp-S-NFKB1(1-968):p-S,T-MAP3K8:TNIP2 → 9 ubiquitin + TNIP2 + phospho-map3k8 homologue A0A8N7T7L4 {O-phospho-L-threonine at 290, O-phospho-L-serine at 400}
Location: cytosol
PMID: 12667451, 22988300, 15169888, 12832462

Members (13): A0A0N4SUD2, A0A0R4IN79, A0A8N7T7L4, F1QDJ2, chuk, cul1a, ikbkb, ikbkg, pafah1b1a, rps27a, skp1, uba52, ubc

Pathway: MAP3K8 (TPL2)-dependent MAPK1/3 activation
Reactome R-DRE-5684264

Part of: MAP kinase activation; Interleukin-1 signaling

PMID: 21377269, 19414798, 10072079, 15699325, 15169888, 20606319, 11163183, 19933865, 21135874, 12832462, 17848581, 22733995, 12234923, 12667451, 22988300, 15485931, 21469113